21 > 6 > 2 > 3
Solanum tuberosum, MapMan bin assignment (Mercator4 v7, UniTato)

Identifier: 21.6.2.3
Parent bin: 21 > 6 > 2

Genes assigned to this bin (8):
- Soltu.DM.06G032550
- Soltu.DM.05G022400
- Soltu.DM.05G022410
- Soltu.DM.06G011700
- Soltu.DM.06G032540
- Soltu.DM.05G022440
- Soltu.DM.05G022420
- Soltu.DM.06G010330
